A KEGG organism pathway
Organism: Microtus oregoni (creeping vole) (Eukaryotes > Animals > Mammals > Rodents)
Genes are placed on KEGG's reference pathway by orthology. The organism may not use every step.

Genes:
  Pole (121445987): DNA polymerase epsilon subunit 1 [K02324; EC 2.7.7.7]
  Pole2 (121452359): DNA polymerase epsilon subunit 2 [K02325; EC 2.7.7.7]
  Pole3 (121433869): DNA polymerase epsilon subunit 3 [K02326; EC 2.7.7.7]
  Pold1 (121447329): DNA polymerase delta subunit 1 [K02327; EC 2.7.7.7]
  Pold2 (121459667): DNA polymerase delta subunit 2 [K02328]
  Polb (121462242): DNA polymerase beta [K02330; EC 2.7.7.7, 4.2.99.-]
  Polg (121438673): DNA polymerase gamma 1 [K02332; EC 2.7.7.7]
  Polg2 (121436196): DNA polymerase gamma 2 [K02333]
  121453539: DNA polymerase delta subunit 3 isoform X1 [K03504]
  121458951: DNA polymerase delta subunit 3-like isoform X1 [K03504]
  Pold4 (121454570): DNA polymerase delta subunit 4 [K03505]
  Pole4 (121438301): DNA polymerase epsilon subunit 4 [K03506; EC 2.7.7.7]
  Poll (121453805): DNA polymerase lambda [K03512; EC 2.7.7.7, 4.2.99.-]
  Mutyh (121448853): A/G-specific adenine glycosylase [K03575; EC 3.2.2.31]
  Ung (121446090): uracil-DNA glycosylase [K03648; EC 3.2.2.27]
  Mpg (121463728): DNA-3-methyladenine glycosylase [K03652; EC 3.2.2.21]
  Ogg1 (121437622): N-glycosylase/DNA lyase [K03660; EC 3.2.2.-, 4.2.99.18]
  Fen1 (121454671): flap endonuclease 1 [K04799; EC 3.1.-.-]
  Pcna (121460225): proliferating cell nuclear antigen [K04802]
  Parg (121455117): poly(ADP-ribose) glycohydrolase [K07759; EC 3.2.1.143]
  Pnkp (121446827): bifunctional polynucleotide phosphatase/kinase [K08073; EC 3.1.3.32, 2.7.1.78]
  Neil1 (121438400): endonuclease VIII-like 1 [K10567; EC 3.2.2.-, 4.2.99.18]
  Neil2 (121462547): endonuclease VIII-like 2 [K10568; EC 3.2.2.-, 4.2.99.18]
  Neil3 (121462367): endonuclease VIII-like 3 [K10569; EC 3.2.2.-, 4.2.99.18]
  Lig1 (121449379): DNA ligase 1 isoform X1 [K10747; EC 6.5.1.1, 6.5.1.6, 6.5.1.7]
  Rfc1 (121460775): replication factor C subunit 1 [K10754]
  Rfc2 (121446112): replication factor C subunit 2/4 [K10755]
  Rfc4 (121464884): replication factor C subunit 2/4 [K10755]
  Rfc5 (121445932): replication factor C subunit 5 [K10756]
  Apex1 (121438587): AP endonuclease 1 [K10771; EC 3.1.11.2]
  Nthl1 (121463850): endonuclease III [K10773; EC 3.2.2.-, 4.2.99.18]
  Lig3 (121456066): DNA ligase 3 [K10776; EC 6.5.1.1]
  Parp4 (121435086): protein mono-ADP-ribosyltransferase 3/4 [K10798; EC 2.4.2.-]
  Parp3 (121464307): protein mono-ADP-ribosyltransferase 3/4 [K10798; EC 2.4.2.-]
  Smug1 (121459798): single-strand selective monofunctional uracil DNA glycosylase [K10800; EC 3.2.2.-]
  Mbd4 (121441892): methyl-CpG-binding domain protein 4 [K10801; EC 3.2.2.-]
  121436499: high mobility group protein B1-like [K10802]
  121437845: high mobility group protein B1-like [K10802]
  121441234: high mobility group protein B1-like [K10802]
  121442244: high mobility group protein B1 [K10802]
  121442823: high mobility group protein B1-like [K10802]
  121446550: high mobility group protein B1 [K10802]
  121453314: high mobility group protein B1-like [K10802]
  121458384: high mobility group protein B1-like [K10802]
  121459571: high mobility group protein B1-like [K10802]
  Hmgb1 (121465058): high mobility group protein B1 [K10802]
  121466149: high mobility group protein B1-like [K10802]
  Xrcc1 (121449411): DNA-repair protein XRCC1 [K10803]
  Tdp1 (121434253): tyrosyl-DNA phosphodiesterase 1 [K10862; EC 3.1.4.-]
  Aptx (121458334): aprataxin [K10863; EC 3.6.1.70, 3.6.1.71, 3.6.1.72]
  Adprs (121448386): poly(ADP-ribose) glycohydrolase ARH3 [K11687; EC 3.2.1.143]
  Tdg (121456618): thymine-DNA glycosylase [K20813; EC 3.2.2.29]
  Parp1 (121435871): poly [ADP-ribose] polymerase 1 [K24070; EC 2.4.2.30]
  Parp2 (121438621): poly [ADP-ribose] polymerase 2 [K28005; EC 2.4.2.30]

The pathway described above: Base excision repair - Microtus oregoni (creeping vole)
KEGG pathway morg03410
Class: Genetic Information Processing > Replication and repair
